A KEGG organism pathway
Organism: Blautia argi (Prokaryotes > Bacteria > Clostridia > Blautia)
Genes are placed on KEGG's reference pathway by orthology. The organism may not use every step.

Reactions
- L-Aspartate => L-Asparagine. ATP + L-Aspartate + Ammonia <=> AMP + Diphosphate + L-Asparagine (R00483, EC 6.3.1.1). Catalysed by aspartate--ammonia ligase: DQQ01_13495.
- L-Asparagine => L-Aspartate. L-Asparagine + H2O <=> L-Aspartate + Ammonia (R00485, EC 3.5.1.1). Catalysed by L-asparaginase: DQQ01_01885.
- Dhurrin => (S)-4-Hydroxymandelonitrile. Dhurrin + H2O <=> (S)-4-Hydroxymandelonitrile + beta-D-Glucose (R10035, EC 3.2.1.21). Catalysed by beta-glucosidase: DQQ01_03645, DQQ01_09155, DQQ01_10440, DQQ01_14870, DQQ01_15020.
- Glycine <=> L-Serine. 5,10-Methylenetetrahydrofolate + Glycine + H2O <=> Tetrahydrofolate + L-Serine (R00945, EC 2.1.2.1). Catalysed by glycine hydroxymethyltransferase: DQQ01_02715.
- Prunasin => Mandelonitrile. Prunasin + H2O <=> Mandelonitrile + D-Glucose (R02558, EC 3.2.1.21). Catalysed by beta-glucosidase: DQQ01_03645, DQQ01_09155, DQQ01_10440, DQQ01_14870, DQQ01_15020.
- Amygdalin => Prunasin. Prunasin + D-Glucose <=> Amygdalin + H2O (R02985, EC 3.2.1.21). Catalysed by beta-glucosidase: DQQ01_03645, DQQ01_09155, DQQ01_10440, DQQ01_14870, DQQ01_15020.
- Lotaustralin => (2R)-2-Hydroxy-2-methylbutanenitrile. Lotaustralin + H2O <=> (2R)-2-Hydroxy-2-methylbutanenitrile + beta-D-Glucose (R10039, EC 3.2.1.21). Catalysed by beta-glucosidase: DQQ01_03645, DQQ01_09155, DQQ01_10440, DQQ01_14870, DQQ01_15020.
- Linamarin => Acetone cyanohydrin. Linamarin + H2O <=> Acetone cyanohydrin + beta-D-Glucose (R10040, EC 3.2.1.21). Catalysed by beta-glucosidase: DQQ01_03645, DQQ01_09155, DQQ01_10440, DQQ01_14870, DQQ01_15020.

Compounds on the reference map, across all species
Ammonia; Glycine; L-Aspartate; L-Serine; L-Phenylalanine; L-Tyrosine; L-Cysteine; L-Asparagine; L-Valine; Glutamate; L-Isoleucine; Formamide; Mandelonitrile; Prunasin; Hydrogen cyanide; Alanine; Linamarin; 3-Cyano-L-alanine; Acetone cyanohydrin; N-Hydroxy-L-tyrosine; (E)-2-Methylpropanal oxime; (S)-4-Hydroxymandelonitrile; (E)-4-Hydroxyphenylacetaldoxime; Dhurrin; 3-Aminopropiononitrile; gamma-Glutamyl-beta-cyanoalanine; alpha-Aminopropiononitrile; gamma-Amino-gamma-cyanobutanoate; gamma-Glutamyl-beta-aminopropiononitrile; Amygdalin; Lotaustralin; N,N-Dihydroxy-L-tyrosine; Phenylacetonitrile; (Z)-Phenylacetaldehyde oxime; (2R)-2-Hydroxy-2-methylbutanenitrile; (E)-2-Methylbutanal oxime; N-Hydroxy-L-phenylalanine; (E)-Phenylacetaldoxime; N,N-Dihydroxy-L-phenylalanine; N-Hydroxy-L-isoleucine; N,N-Dihydroxy-L-isoleucine; (Z)-2-Methylbutanal oxime; N-Hydroxy-L-valine; N,N-Dihydroxy-L-valine; (Z)-2-Methylpropanal oxime

This pathway is Cyanoamino acid metabolism - Blautia argi.
KEGG pathway blau00460
Class: Metabolism > Metabolism of other amino acids

Related pathways
- Alanine, aspartate and glutamate metabolism; Glycine, serine and threonine metabolism; Cysteine and methionine metabolism; Valine, leucine and isoleucine biosynthesis; Tyrosine metabolism; Phenylalanine metabolism; Selenocompound metabolism; D-Amino acid metabolism; Glutathione metabolism; Nitrogen metabolism
